Protein biosynthesis > translation initiation > Pre-Initiation Complex (PIC) module > eIF2 Met-tRNA binding factor activity > eIF2-GDP recycling complex (eIF2B) > component eIF2B-delta
Elaeis guineensis, MapMan bin assignment (PLAZA 5.0)

Identifier: 17.4.1.2.3.4
Parent bin: Protein biosynthesis > translation initiation > Pre-Initiation Complex (PIC) module > eIF2 Met-tRNA binding factor activity > eIF2-GDP recycling complex (eIF2B)

Genes assigned to this bin (2):
- p5.00_sc00026_p0058
- p5.00_sc00638_p0006
